GDP-L-fucose biosynthesis via de novo pathway in Buttiauxella noackiae ATCC 51607

Class: Nucleotide-sugar biosynthesis. Proteins placed by automatic annotation (unreviewed entries).

Sub-pathway: GDP-L-fucose from GDP-alpha-D-mannose
Step 2 of 2: GDP-L-fucose synthase (EC 1.1.1.271). Genes: fcl (M979_2000, A0A1B7HPF9)
  GDP-beta-L-fucose + NADP(+) = GDP-4-dehydro-alpha-D-rhamnose + NADPH + H(+) [RHEA:18885]
